Bacterial cellulose biosynthesis in Cupriavidus taiwanensis LMG 19424

Class: Glycan metabolism. Proteins placed by automatic annotation (unreviewed entries).

Member: diguanylate cyclase (EC 2.7.7.65). Genes: RALTA_B0304 (B2AIA2)
  2 GTP = 3',3'-c-di-GMP + 2 diphosphate [RHEA:24898]
